Photosynthesis > photorespiration > aminotransferase activities > serine-glyoxylate transaminase
Salvia bowleyana, MapMan bin assignment (PLAZA 5.0)

Identifier: 1.3.3.2
Parent bin: Photosynthesis > photorespiration > aminotransferase activities

Genes assigned to this bin (1):
- SalBow6G1637
